Nicotinate and nicotinamide metabolism in Thermus sp. CCB_US3_UF1
Subsystem of Path2Models BMID000000142580, a genome-scale metabolic model of Thermus sp. CCB_US3_UF1. It holds 16 reactions and 14 genes.
The model assigns no subsystems; reactions are grouped by the KEGG pathway of their KEGG reaction, so a group may be only a fragment of its pathway. Arrows are two-way because the pipeline did not curate directions.

1. L-aspartate:oxygen oxidoreductase (MNXR55085_i), EC 1.4.3.16
   H(+) + hydrogen peroxide + Iminoaspartate ⇌ dioxygen + L-aspartate(1-)  (intracellular)
   Genes: TCCBUS3UF1_12220

2. L-aspartate:NADP+ oxidoreductase (deaminating) (MNXR60407_i), EC 1.4.1.21
   H(+) + H(+) + Iminoaspartate + NADPH ⇌ L-aspartate(1-) + NADP(+)  (intracellular)
   Genes: TCCBUS3UF1_12220

3. L-aspartate:NAD+ oxidoreductase (deaminating) (MNXR55081_i), EC 1.4.1.21
   H(+) + H(+) + NADH(2-) + Iminoaspartate ⇌ L-aspartate(1-) + NAD(+)  (intracellular)
   Genes: TCCBUS3UF1_12220

4. deamido-NAD+:ammonia ligase (AMP-forming) (MNXR3769_i), EC 6.3.1.5, 6.3.5.1
   H(+) + diphosphate(3-) + AMP + NAD(+) ⇌ NH4(+) + ATP + deamido-NAD(2-)  (intracellular)
   Genes: TCCBUS3UF1_20980

5. ATP:nicotinamide-nucleotide adenylyltransferase (MNXR3836_i), EC 2.7.7.1, 2.7.7.18
   H(+) + nicotinate beta-D-ribonucleotide + ATP ⇌ diphosphate(3-) + deamido-NAD(2-)  (intracellular)
   Genes: TCCBUS3UF1_20070

6. Deamido-NAD+:L-glutamine amido-ligase (AMP-forming) (MNXR33034_i), EC 6.3.1.5, 6.3.5.1
   H2O + ATP + deamido-NAD(2-) + L-glutamine zwitterion ⇌ H(+) + diphosphate(3-) + AMP + NAD(+) + L-glutamate  (intracellular)
   Genes: TCCBUS3UF1_20980

7. ATP:nicotinamide-nucleotide adenylyltransferase (MNXR3827_i), EC 2.7.7.1, 2.7.7.18
   H(+) + ATP + beta-nicotinamide D-ribonucleotide ⇌ diphosphate(3-) + NAD(+)  (intracellular)
   Genes: TCCBUS3UF1_20070

8. NADPH:NAD+ oxidoreductase (MNXR3771_i), EC 1.6.1.1, 1.6.1.2
   NADPH + NAD(+) ⇌ NADH(2-) + NADP(+)  (intracellular)
   Genes: TCCBUS3UF1_20570 or TCCBUS3UF1_20580 or TCCBUS3UF1_20590

9. ATP:NAD+ 2'-phosphotransferase (MNXR3759_i), EC 2.7.1.23
   H(+) + NADP(+) + ADP ⇌ ATP + NAD(+)  (intracellular)
   Genes: TCCBUS3UF1_20570 or TCCBUS3UF1_20580 or TCCBUS3UF1_20590

10. Nicotinate-nucleotide:pyrophosphate phosphoribosyltransferase (carboxylating) (MNXR55770_i), EC 2.4.2.19
   2 H(+) + 5-phosphoribosyl diphosphate + quinolinate(2-) ⇌ diphosphate(3-) + CO(2) + nicotinate beta-D-ribonucleotide  (intracellular)
   Genes: TCCBUS3UF1_12200

11. Nicotinate D-ribonucleotide phosphohydrolase (MNXR3870_i), EC 3.1.3.5
   nicotinate beta-D-ribonucleotide + H2O ⇌ beta-D-ribosylnicotinate + phosphate  (intracellular)
   Genes: TCCBUS3UF1_11460 or TCCBUS3UF1_330 or TCCBUS3UF1_6760

12. Nicotinate D-ribonucleoside:orthophosphate ribosyltransferase (MNXR3856_i), EC 2.4.2.1
   H(+) + nicotinate + alpha-D-ribose 1-phosphate(2-) ⇌ beta-D-ribosylnicotinate + phosphate  (intracellular)
   Genes: TCCBUS3UF1_17100 or TCCBUS3UF1_8780

13. Nicotinate D-ribonucleotide:diphosphate phosphoribosyltransferase (MNXR55749_i), EC 2.4.2.11
   H(+) + nicotinate + 5-phosphoribosyl diphosphate ⇌ diphosphate(3-) + nicotinate beta-D-ribonucleotide  (intracellular)
   Genes: TCCBUS3UF1_10790

14. glycerone phosphate:iminosuccinate alkyltransferase (cyclizing) (MNXR55871_i), EC 2.5.1.72
   Iminoaspartate + glycerone phosphate ⇌ 2 H2O + quinolinate(2-) + phosphate  (intracellular)
   Genes: TCCBUS3UF1_12210

15. Nicotinamide ribonucleotide phosphohydrolase (MNXR15016_i), EC 3.1.3.5
   H2O + beta-nicotinamide D-ribonucleotide ⇌ beta-nicotinamide D-riboside + phosphate  (intracellular)
   Genes: TCCBUS3UF1_11460 or TCCBUS3UF1_330 or TCCBUS3UF1_6760

16. N-Ribosylnicotinamide:orthophosphate ribosyltransferase (MNXR4360_i), EC 2.4.2.1
   H(+) + nicotinamide + alpha-D-ribose 1-phosphate(2-) ⇌ beta-nicotinamide D-riboside + phosphate  (intracellular)
   Genes: TCCBUS3UF1_17100 or TCCBUS3UF1_8780

Genes: TCCBUS3UF1_12220, TCCBUS3UF1_12210, TCCBUS3UF1_12200, TCCBUS3UF1_11460, TCCBUS3UF1_330, TCCBUS3UF1_6760, TCCBUS3UF1_17100, TCCBUS3UF1_8780, TCCBUS3UF1_20070, TCCBUS3UF1_20980, TCCBUS3UF1_10790, TCCBUS3UF1_20570, TCCBUS3UF1_20580, TCCBUS3UF1_20590